Coenzyme A biosynthesis in Bradyrhizobium archetypum

Class: Cofactor biosynthesis. Proteins placed by automatic annotation (unreviewed entries).

Sub-pathway: CoA from (R)-pantothenate
Step 1 of 5: pantothenate kinase (EC 2.7.1.33). Genes: coaA (HCN50_25675, A0A7Y4H8N4)
  (R)-pantothenate + ATP = (R)-4'-phosphopantothenate + ADP + H(+) [RHEA:16373]
Step 3 of 5: phosphopantothenoylcysteine decarboxylase (EC 4.1.1.36); phosphopantothenate--cysteine ligase (CTP) (EC 6.3.2.5). Genes: coaBC (HCN50_26465, A0A7Y4H9S0)
  N-[(R)-4-phosphopantothenoyl]-L-cysteine + H(+) = (R)-4'-phosphopantetheine + CO2 [RHEA:16793]
  (R)-4'-phosphopantothenate + L-cysteine + CTP = N-[(R)-4-phosphopantothenoyl]-L-cysteine + CMP + diphosphate + H(+) [RHEA:19397]
Step 4 of 5: pantetheine-phosphate adenylyltransferase (EC 2.7.7.3). Genes: coaD (HCN50_29585, A0A7Y4M597)
  (R)-4'-phosphopantetheine + ATP + H(+) = 3'-dephospho-CoA + diphosphate [RHEA:19801]
Step 5 of 5: dephospho-CoA kinase (EC 2.7.1.24). Genes: coaE (HCN50_25755, A0A7Y4H8L1)
  3'-dephospho-CoA + ATP = ADP + CoA + H(+) [RHEA:18245]
